L-methionine biosynthesis via de novo pathway in Pantoea cypripedii

Class: Amino-acid biosynthesis. Proteins placed by automatic annotation (unreviewed entries).

Sub-pathway: L-homoserine from L-aspartate
Step 1 of 3: aspartate kinase (EC 2.7.2.4). Genes: HA50_00990 (A0A1X1EQ47)
  L-aspartate + ATP = 4-phospho-L-aspartate + ADP [RHEA:23776]
Step 1 of 3: aspartate kinase (EC 2.7.2.4); homoserine dehydrogenase (EC 1.1.1.3). Genes: HA50_03195 (A0A1X1EQX8), HA50_19855 (A0A1X1EZN2)
  L-aspartate + ATP = 4-phospho-L-aspartate + ADP [RHEA:23776]
  L-homoserine + NAD(+) = L-aspartate 4-semialdehyde + NADH + H(+) [RHEA:15757]
  L-homoserine + NADP(+) = L-aspartate 4-semialdehyde + NADPH + H(+) [RHEA:15761]
Step 2 of 3: aspartate-semialdehyde dehydrogenase (EC 1.2.1.11). Genes: asd (HA50_01010, A0A1X1EPS5)
  L-aspartate 4-semialdehyde + phosphate + NADP(+) = 4-phospho-L-aspartate + NADPH + H(+) [RHEA:24284]

Sub-pathway: L-methionine from L-homocysteine (MetE route)
Step 1 of 1: 5-methyltetrahydropteroyltriglutamate--homocysteine S-methyltransferase (EC 2.1.1.14). Genes: metE (HA50_00695, A0A1X1EQ33)
  5-methyltetrahydropteroyltri-L-glutamate + L-homocysteine = tetrahydropteroyltri-L-glutamate + L-methionine [RHEA:21196]

Sub-pathway: L-methionine from L-homocysteine (MetH route)
Step 1 of 1: methionine synthase (EC 2.1.1.13). Genes: HA50_00960 (A0A1X1EPQ3)
  (6S)-5-methyl-5,6,7,8-tetrahydrofolate + L-homocysteine = (6S)-5,6,7,8-tetrahydrofolate + L-methionine [RHEA:11172]

Sub-pathway: O-succinyl-L-homoserine from L-homoserine
Step 1 of 1: homoserine O-succinyltransferase (EC 2.3.1.46). Genes: metAS (HA50_00935, A0A1X1EQ83)
  L-homoserine + succinyl-CoA = O-succinyl-L-homoserine + CoA [RHEA:22008]
